A KEGG organism pathway
Organism: Bacillus aerius (Prokaryotes > Bacteria > Bacilli > Bacillus)
Genes are placed on KEGG's reference pathway by orthology. The organism may not use every step.

Reaction sequence 1
1. D-Galacturonate <=> D-Tagaturonate (R01983, EC 5.3.1.12). Catalysed by glucuronate isomerase: uxaC (RE735_04070).
2. D-Tagaturonate => D-Altronate. D-Altronate + NAD+ <=> D-Tagaturonate + NADH + H+ (R02555, EC 1.1.1.58). Catalysed by tagaturonate reductase: RE735_04080.
3. D-Altronate => 2-Dehydro-3-deoxy-D-gluconate. D-Altronate <=> 2-Dehydro-3-deoxy-D-gluconate + H2O (R01540, EC 4.2.1.7). Catalysed by altronate hydrolase: RE735_04085.
4. 2-Dehydro-3-deoxy-D-gluconate <=> 2-Dehydro-3-deoxy-6-phospho-D-gluconate. ATP + 2-Dehydro-3-deoxy-D-gluconate <=> ADP + 2-Dehydro-3-deoxy-6-phospho-D-gluconate (R01541, EC 2.7.1.45). Catalysed by 2-dehydro-3-deoxygluconokinase: RE735_02960.
5. 2-Dehydro-3-deoxy-6-phospho-D-gluconate <=> Pyruvate + D-Glyceraldehyde 3-phosphate. 2-Dehydro-3-deoxy-6-phospho-D-gluconate <=> D-Glyceraldehyde 3-phosphate + Pyruvate (R05605, EC 4.1.2.14). Catalysed by 2-dehydro-3-deoxyphosphogluconate aldolase / (4S)-4-hydroxy-2-oxoglutarate aldolase: RE735_02965.

Further reactions
  UDP-glucose <=> UDP-glucuronate. UDP-glucose + H2O + 2 NAD+ <=> UDP-glucuronate + 2 NADH + 2 H+ (R00286, EC 1.1.1.22). Catalysed by UDPglucose 6-dehydrogenase: RE735_02800, RE735_03085.
  Pectin => Pectate. Pectin + n H2O <=> n Methanol + Pectate (R02362, EC 3.1.1.11). Catalysed by pectinesterase: RE735_10620.
  D-Glucose 1-phosphate => UDP-glucose. UTP + D-Glucose 1-phosphate <=> Diphosphate + UDP-glucose (R00289, EC 2.7.7.9). Catalysed by UTP--glucose-1-phosphate uridylyltransferase: galU (RE735_03030), galU (RE735_10665).
  D-Glucuronate <=> D-Fructuronate (R01482, EC 5.3.1.12). Catalysed by glucuronate isomerase: uxaC.
  D-Mannonate <=> 2-Dehydro-3-deoxy-D-gluconate. D-Mannonate <=> 2-Dehydro-3-deoxy-D-gluconate + H2O (R05606, EC 4.2.1.8). Catalysed by mannonate dehydratase: RE735_01635.
  Pectate => 4-(4-Deoxy-alpha-D-gluc-4-enuronosyl)-D-galacturonate. Pectate <=> 4-(4-Deoxy-alpha-D-gluc-4-enuronosyl)-D-galacturonate + Pectate (R02361, EC 4.2.2.2). Catalysed by pectate lyase: RE735_01710.
  5-Dehydro-4-deoxy-D-glucuronate <=> (4S)-4,6-Dihydroxy-2,5-dioxohexanoate (R04383, EC 5.3.1.17). Catalysed by 4-deoxy-L-threo-5-hexosulose-uronate ketol-isomerase: kduI (RE735_02950).
  2-Dehydro-3-deoxy-D-gluconate <=> (4S)-4,6-Dihydroxy-2,5-dioxohexanoate. 2-Dehydro-3-deoxy-D-gluconate + NAD+ <=> (4S)-4,6-Dihydroxy-2,5-dioxohexanoate + NADH + H+ (R01542, EC 1.1.1.127). Catalysed by 2-dehydro-3-deoxy-D-gluconate 5-dehydrogenase: kduD (RE735_02945).
  D-Ribulose 5-phosphate <=> D-Xylulose 5-phosphate (R01529, EC 5.1.3.1). Catalysed by ribulose-phosphate 3-epimerase: rpe (RE735_11945).
  L-Arabinose <=> L-Ribulose (R01761, EC 5.3.1.4). Catalysed by L-arabinose isomerase: araA (RE735_08105).
  L-Ribulose 5-phosphate <=> D-Xylulose 5-phosphate (R05850, EC 5.1.3.4). Catalysed by L-ribulose-5-phosphate 4-epimerase: RE735_08100.

The pathway described above: Pentose and glucuronate interconversions - Bacillus aerius
KEGG pathway baei00040
Class: Metabolism > Carbohydrate metabolism

Modules complete in this genome
  Galacturonate degradation, bacteria, galacturonate => pyruvate + glyceraldehyde-3P (M00631)
